Ascorbate and aldarate metabolism - Thiorhodovibrio litoralis
KEGG pathway tlr00053
Organism: Thiorhodovibrio litoralis (Prokaryotes > Bacteria > other Gammaproteobacteria > Thiorhodovibrio)
Projected from a reference pathway through KEGG orthologs, so not all of it need apply to this organism.
Class: Metabolism > Carbohydrate metabolism

UDP-GlcA/GalA biosynthesis, UDP-Glc => UDP-GlcA => UDP-GalA (module M00999, complete in this genome)
1) UDP-glucose => UDP-glucuronate. UDP-glucose + H2O + 2 NAD+ <=> UDP-glucuronate + 2 NADH + 2 H+ (R00286, EC 1.1.1.22). Catalysed by UDPglucose 6-dehydrogenase: ywqF (Thiosp_03442).
2) UDP-glucuronate <=> UDP-D-galacturonate (R01385, EC 5.1.3.6). Catalysed by UDP-glucuronate 4-epimerase: rffG_2 (Thiosp_04223).

Modules complete in this genome
* UDP-GlcA/GalA biosynthesis, UDP-Glc => UDP-GlcA => UDP-GalA (M00999)
